Organism: Phytophthora ramorum. Proteins placed by automatic annotation (unreviewed entries).

Sub-pathway: N-acetyl-alpha-D-glucosamine 1-phosphate from alpha-D-glucosamine 6-phosphate (route I)
Step 2 of 2: phosphoacetylglucosamine mutase (EC 5.4.2.3). Genes: Phyra93568 (H3HAZ7)
  N-acetyl-alpha-D-glucosamine 1-phosphate = N-acetyl-D-glucosamine 6-phosphate [RHEA:23804]

Not placed at a step:
Other members. Genes: Phyra78736 (H3GPS4), Phyra82299 (H3GXH8)

Pathway: UDP-N-acetyl-alpha-D-glucosamine biosynthesis (nucleotide-sugar biosynthesis) in Phytophthora ramorum.
